Organism: Weissella ceti. Proteins placed by automatic annotation (unreviewed entries).

Sub-pathway: FAD from FMN
Step 1 of 1: FAD synthase (EC 2.7.7.2); riboflavin kinase (EC 2.7.1.26). Genes: WS74_0442 (A0A075TYT7)
  FMN + ATP + H(+) = FAD + diphosphate [RHEA:17237]
  riboflavin + ATP = FMN + ADP + H(+) [RHEA:14357]

Pathway: FAD biosynthesis (cofactor biosynthesis) in Weissella ceti.
